Organism: Eragrostis curvula
Source: MapMan bin assignment (PLAZA 5.0)

Genes assigned to this bin (7):
EJB05_14921, EJB05_19640, EJB05_24023, EJB05_28956, EJB05_39430, EJB05_39431, EJB05_54652

MapMan bin: Cellular respiration > oxidative phosphorylation > alternative NAD(P)H dehydrogenase activities > alternative oxidase (AOx)
Identifier: 2.4.2.2
Parent bin: Cellular respiration > oxidative phosphorylation > alternative NAD(P)H dehydrogenase activities
